NAD biosynthesis in Sneathiella aquimaris 216LB-ZA1-12

Genome GCF_026409565.1 (Alphaproteobacteria); 4 of 9 orthologous groups present.

- PncB, Nicotinate phosphoribosyltransferase (COG1488; EC 6.3.4.21): OIR97_RS09705 (WP_169545441.1, 383 aa)
- NadD, Nicotinate mononucleotide adenylyltransferase (COG1057; EC 2.7.7.18): OIR97_RS02795 (WP_169544191.1, 201 aa)
- NadE, NAD+ synthase (COG0171; EC 6.3.1.5): OIR97_RS09715 (WP_169545443.1, 554 aa)
- PncC, Nicotinamide mononucleotide deamidase (COG1546; EC 3.5.1.42): OIR97_RS10335 (WP_169545553.1, 165 aa)
Not found in this genome: NadB (COG0029), NadA (COG0379), NadC (COG0157), NadR (COG1056), NadR3 (COG3172)
